L-methionine biosynthesis via salvage pathway in Parapusillimonas granuli

Class: Amino-acid biosynthesis. Proteins placed by automatic annotation (unreviewed entries).

Other members. Genes: H0A72_04720 (A0A853FWT0)
